MapMan bin: Secondary metabolism > phenolics > flavonoid biosynthesis > dihydroflavonols
Species: Cardamine hirsuta
Database: MapMan bin assignment (PLAZA 5.0)
Identifier: 9.2.2.5
Parent bin: Secondary metabolism > phenolics > flavonoid biosynthesis
Child terms with annotated genes: Secondary metabolism > phenolics > flavonoid biosynthesis > dihydroflavonols > flavonoid 3'-hydroxylase (1); Secondary metabolism > phenolics > flavonoid biosynthesis > dihydroflavonols > flavanone 3-hydroxylase (1)

Secondary metabolism > phenolics > flavonoid biosynthesis > dihydroflavonols > flavonoid 3'-hydroxylase (1):
CARHR205200

Secondary metabolism > phenolics > flavonoid biosynthesis > dihydroflavonols > flavanone 3-hydroxylase (1):
- CARHR160820
